Nucleotide Metabolism in Humibacter albus DSM 18994
Subsystem of EMBL GEMs Humibacter albus DSM 18994, a genome-scale metabolic model of Humibacter albus DSM 18994. It holds 3 reactions and 3 genes.
The model file names no subsystems; reactions are grouped by the subsystem or pathway that their identifiers have in BiGG, VMH, KEGG or MetaCyc, so a group may be only a fragment of its pathway.

reaction | equation | compartment | EC | gene rule | PMID
Adenylate kinase (Inorganic triphosphate) | AMP + Inorganic triphosphate ⇌ ADP + Diphosphate | cytosol | 2.7.4.3 | WP_033371787.1 | -
CTP synthase  NH3 | ATP + Ammonium + UTP → ADP + CTP + 2 H+ + Phosphate | cytosol | 6.3.4.2 | WP_026939784.1 | -
5-Methylcytosine aminohydrolase | H+ + H2O + 5-Methylcytosine ⇌ Ammonium + Thymine | cytosol | 3.5.4.1 | WP_084485785.1 | -